N(7)-methylguanine-tRNA biosynthesis in Bifidobacterium criceti

Class: tRNA modification. Proteins placed by automatic annotation (unreviewed entries).

Member: tRNA (guanine(46)-N(7))-methyltransferase (EC 2.1.1.33). Genes: trmB (B1526_0556, A0A2A2EH95)
  guanosine(46) in tRNA + S-adenosyl-L-methionine = N(7)-methylguanosine(46) in tRNA + S-adenosyl-L-homocysteine [RHEA:42708]
